# RNA biosynthesis > RNA polymerase II-dependent transcription > transcription elongation > ELONGATOR transcription elongation complex > component ELP1

Organism: Eragrostis curvula
Source: MapMan bin assignment (PLAZA 5.0)

Genes assigned to this bin (2):
- EJB05_06298
- EJB05_06153

Identifier: 15.3.5.2.1
Parent bin: RNA biosynthesis > RNA polymerase II-dependent transcription > transcription elongation > ELONGATOR transcription elongation complex
